Vitamins and Cofactor Biosynthesis in Intrasporangium chromatireducens Q5 1
Subsystem of EMBL GEMs Intrasporangium chromatireducens Q5 1, a genome-scale metabolic model of Intrasporangium chromatireducens Q5 1. It holds 4 reactions and 4 genes.
The model file names no subsystems; reactions are grouped by the subsystem or pathway that their identifiers have in BiGG, VMH, KEGG or MetaCyc, so a group may be only a fragment of its pathway.

1. Acyl Carrier Protein Synthase, EC 3.6.1.-
   CoA + H2O => 2 H+ + Pantetheine 4'-phosphate + Adenosine 3',5'-bisphosphate  (cytosol)
   Genes: WP_034718423.1

2. 2C-methyl-D-erythritol 2,4 cyclodiphosphate dehydratase
   2-C-methyl-D-erythritol 2,4-cyclodiphosphate + H+ + Ferredoxin (reduced form 4:2) => 1-hydroxy-2-methyl-2-(E)-butenyl 4-diphosphate + H2O + Ferredoxin (oxidized form 4:2)  (cytosol)
   Genes: WP_034714089.1

3. 5,10-methylenetetrahydrofolate reductase (FADH2), EC 1.7.99.5
   FADH2 + H+ + 5,10-Methylenetetrahydrofolate => 5-Methyltetrahydrofolate + FAD  (cytosol)
   Genes: WP_051518474.1

4. Phosphopantothenate-cysteine ligase, EC 6.3.2.5
   D-4'-Phosphopantothenate + CTP + L-Cysteine => N-((R)-4-Phosphopantothenoyl)-L-cysteine + CDP + H+ + Phosphate  (cytosol)
   Genes: WP_034712864.1